Krtap13-23
Organism: Mus musculus (translated from human by orthology)
Evidence: text mining, prediction, high-throughput screens or automatic expansion of pathway diagrams; not curated as such by hand
Identifier: A0A571BEP9

Text-mined or predicted regulation:
- Transcription factors without a cited paper, each regulates transcription of Krtap13-23: Ctcf, E2f4, Egr1 [PAZAR, DoRothEA confidence D]